A KEGG organism pathway
Organism: Colletotrichum destructivum (Eukaryotes > Fungi > Ascomycetes > Sordariomycetes)
Genes are placed on KEGG's reference pathway by orthology. The organism may not use every step.

Interactions and regulation (reference wiring, genes placed by orthology):
* CDEST_08872 activates CDEST_01025 and CDEST_14560.
* CDEST_13232 activates CDEST_14560.
* CDEST_08090 indirectly activates CDEST_06962 group (CDEST_06962, CDEST_14613, CDEST_07575, CDEST_03294, CDEST_06646, CDEST_13244, CDEST_02638).
* CDEST_10670 indirectly activates CDEST_05169 and CDEST_03406.

Genes:
* CDEST_10670 (87947170): Putative serine/threonine-protein kinase, active [K02677; EC 2.7.11.13]
* CDEST_04763 (87941266): glycogen synthase kinase 3 beta [K03083; EC 2.7.11.26]
* CDEST_03406 (87939909): mitogen-activated protein kinase 1/3 [K04371; EC 2.7.11.24]
* CDEST_14560 (87951060): Ras-related C3 botulinum toxin substrate 1 [K04392]
* CDEST_01025 (87937528): cell division control protein 42 [K04393]
* CDEST_08872 (87945375): p21-activated kinase 1 [K04409; EC 2.7.11.1]
* CDEST_05169 (87941672): p38 MAP kinase [K04441; EC 2.7.11.24]
* CDEST_06685 (87943188): Ras homolog gene family, member A [K04513]
* CDEST_06962 (87943465): actin related protein 2/3 complex, subunit 5 [K05754]
* CDEST_14613 (87951113): actin related protein 2/3 complex, subunit 4 [K05755]
* CDEST_07575 (87944078): actin related protein 2/3 complex, subunit 3 [K05756]
* CDEST_03294 (87939797): actin related protein 2/3 complex, subunit 1A/1B [K05757]
* CDEST_02638 (87939141): actin related protein 2/3 complex, subunit 2 [K05758]
* CDEST_06515 (87943018): 3-phosphoinositide dependent protein kinase-1 [K06276; EC 2.7.11.1]
* CDEST_06550 (87943053): tubulin alpha [K07374]
* CDEST_09876 (87946378): tubulin alpha [K07374]
* CDEST_11198 (87947698): tubulin beta [K07375]
* CDEST_15017 (87951517): tubulin beta [K07375]
* CDEST_13232 (87949732): ADP-ribosylation factor 6 [K07941]
* CDEST_08128 (87944631): myosin heavy chain 9/10/11/14 [K10352]
* CDEST_12210 (87948710): dynein light chain LC8-type [K10418]
* CDEST_13244 (87949744): actin-related protein 2 [K17260]
* CDEST_06646 (87943149): actin-related protein 3 [K18584]
* CDEST_08090 (87944593): neural Wiskott-Aldrich syndrome protein [K23612]

This pathway is IgSF CAM signaling - Colletotrichum destructivum.
KEGG pathway cdet04517
